5,6,7,8-tetrahydromethanopterin biosynthesis in Candidatus Halobonum tyrrellensis G22

Class: Cofactor biosynthesis. Proteins placed by automatic annotation (unreviewed entries).

Member: GTP cyclohydrolase IV (EC 3.5.4.39). Genes: mptA (K933_09467, V4GTD1)
  GTP + H2O = 7,8-dihydroneopterin 2',3'-cyclic phosphate + formate + diphosphate + H(+) [RHEA:25860]
